Biosynthesis of unsaturated fatty acids - Thermoleophilum album
KEGG pathway talu01040
Organism: Thermoleophilum album (Prokaryotes > Bacteria > Actinomycetota > Thermoleophilum)
Projected from a reference pathway through KEGG orthologs, so not all of it need apply to this organism.
Class: Metabolism > Lipid metabolism

[Reactions]
Stearoyl-CoA => Oleoyl-CoA. Stearoyl-CoA + 2 Ferrocytochrome b5 + Oxygen + 2 H+ <=> Oleoyl-CoA + 2 Ferricytochrome b5 + 2 H2O (R02222, EC 1.14.19.1). Catalysed by stearoyl-CoA desaturase (Delta-9 desaturase): JDY09_04460.
Palmitoyl-CoA => Palmitoleoyl-CoA. Palmitoyl-CoA + 2 Ferrocytochrome b5 + Oxygen + 2 H+ <=> Palmitoleoyl-CoA + 2 Ferricytochrome b5 + 2 H2O (R12173, EC 1.14.19.1). Catalysed by stearoyl-CoA desaturase (Delta-9 desaturase): JDY09_04460.
